Oropetium_20150105_05505 targets
Oropetium thomaeum, PlantRegMap

Method: promoter scan with the factor's binding motif, no further support

Genes with the motif in their promoter (130):
Oropetium_20150105_12312, Oropetium_20150105_26946, Oropetium_20150105_28098, Oropetium_20150105_00519, Oropetium_20150105_27358, Oropetium_20150105_26103, Oropetium_20150105_11273, Oropetium_20150105_07340, Oropetium_20150105_26927, Oropetium_20150105_24595, Oropetium_20150105_19369, Oropetium_20150105_19909, Oropetium_20150105_14695, Oropetium_20150105_19446, Oropetium_20150105_01378, Oropetium_20150105_23611, Oropetium_20150105_01169, Oropetium_20150105_14920, Oropetium_20150105_00838, Oropetium_20150105_09977, Oropetium_20150105_10008, Oropetium_20150105_04401, Oropetium_20150105_02239, Oropetium_20150105_03538, Oropetium_20150105_01867,
Oropetium_20150105_23307, Oropetium_20150105_22402, Oropetium_20150105_01094, Oropetium_20150105_09916, Oropetium_20150105_24505, Oropetium_20150105_23610, Oropetium_20150105_27602, Oropetium_20150105_18416, Oropetium_20150105_09519, Oropetium_20150105_00750, Oropetium_20150105_05952, Oropetium_20150105_02907, Oropetium_20150105_07960, Oropetium_20150105_12387, Oropetium_20150105_10774, Oropetium_20150105_25696, Oropetium_20150105_14921, Oropetium_20150105_03463, Oropetium_20150105_14179, Oropetium_20150105_02688, Oropetium_20150105_10056, Oropetium_20150105_18644, Oropetium_20150105_25380, Oropetium_20150105_12069, Oropetium_20150105_15856,
Oropetium_20150105_22757, Oropetium_20150105_26579, Oropetium_20150105_07458, Oropetium_20150105_06983, Oropetium_20150105_25723, Oropetium_20150105_08259, Oropetium_20150105_24172, Oropetium_20150105_13067, Oropetium_20150105_08732, Oropetium_20150105_23598, Oropetium_20150105_08134, Oropetium_20150105_22694, Oropetium_20150105_20440, Oropetium_20150105_10909, Oropetium_20150105_03951, Oropetium_20150105_13251, Oropetium_20150105_04655, Oropetium_20150105_02366, Oropetium_20150105_07320, Oropetium_20150105_12541, Oropetium_20150105_09959, Oropetium_20150105_06222, Oropetium_20150105_17707, Oropetium_20150105_23062, Oropetium_20150105_04042,
Oropetium_20150105_25329, Oropetium_20150105_28003, Oropetium_20150105_03434, Oropetium_20150105_12297, Oropetium_20150105_26239, Oropetium_20150105_14794, Oropetium_20150105_16165, Oropetium_20150105_09611, Oropetium_20150105_24176, Oropetium_20150105_11987, Oropetium_20150105_10016, Oropetium_20150105_26559, Oropetium_20150105_19888, Oropetium_20150105_20704, Oropetium_20150105_14151, Oropetium_20150105_27524, Oropetium_20150105_09379, Oropetium_20150105_16962, Oropetium_20150105_15060, Oropetium_20150105_26495, Oropetium_20150105_22301, Oropetium_20150105_12397, Oropetium_20150105_00927, Oropetium_20150105_16138, Oropetium_20150105_10869,
Oropetium_20150105_06614, Oropetium_20150105_27349, Oropetium_20150105_24042, Oropetium_20150105_24558, Oropetium_20150105_11215, Oropetium_20150105_17742, Oropetium_20150105_11401, Oropetium_20150105_12396, Oropetium_20150105_11728, Oropetium_20150105_19663, Oropetium_20150105_03550, Oropetium_20150105_06147, Oropetium_20150105_21259, Oropetium_20150105_26273, Oropetium_20150105_13473, Oropetium_20150105_23969, Oropetium_20150105_13501, Oropetium_20150105_03116, Oropetium_20150105_08643, Oropetium_20150105_16542, Oropetium_20150105_15965, Oropetium_20150105_04134, Oropetium_20150105_20907, Oropetium_20150105_20855, Oropetium_20150105_02442,
Oropetium_20150105_25493, Oropetium_20150105_09893, Oropetium_20150105_17283, Oropetium_20150105_07392, Oropetium_20150105_00484
